Glycerol degradation via glycerol kinase pathway in Streptomyces griseoruber

Class: Polyol metabolism. Proteins placed by automatic annotation (unreviewed entries).

Sub-pathway: sn-glycerol 3-phosphate from glycerol
Step 1 of 1: glycerol kinase (EC 2.7.1.30). Genes: glpK (AQJ64_36440, A0A101SMD8), glpK (AQJ64_10775, A0A101T4J9), glpK (AQJ64_34515, A0A124I1F5), glpK (AQJ64_08875, A0A124I4D2)
  glycerol + ATP = sn-glycerol 3-phosphate + ADP + H(+) [RHEA:21644]
